cyanide detoxification I

Organism: Cucumis melo
Source: MuskmelonCyc enzyme list, placed on PMN pathways by enzyme name (computationally predicted pathway/genome database)

Reaction steps:
1. L-cysteine + hydrogen cyanide => hydrogen sulfide + 3-cyano-L-alanine + H+ (EC 4.4.1.9; L-3-CYANOALANINE-SYNTHASE-RXN)
   enzyme: beta-cyanoalanine synthase, encoded by MELO3C021201.2
2. H+ + 2 H2O + 3-cyano-L-alanine => ammonium + L-aspartate (EC 3.5.5.4; 3.5.5.4-RXN)
   enzyme: beta-cyano-L-alanine nitrilase, encoded by MELO3C025585.2
3. H+ + H2O + 3-cyano-L-alanine <=> L-asparagine (EC 4.2.1.65; 3-CYANOALANINE-HYDRATASE-RXN)
   enzyme: beta-cyano-L-alanine hydratase, encoded by MELO3C025585.2
   follows step 1

Genes (2): MELO3C021201.2, MELO3C025585.2

Identifier: ASPSYNII-PWY
Synonyms: asparagine biosynthesis II; β-cyanoalanine biosynthesis; cyanide detoxification
Pathway class: Degradation/Utilization/Assimilation - Other; L-asparagine Biosynthesis; Cyanide Detoxification
Linked pathways: hydrogen cyanide -> cyanide degradation
Evidence in the reference record: computational, curator inference
References: PMID 16786295, 11060302, 10889265

Summary (from the reference record of this pathway):
Since the early 1960s, studies have shown that C-14 labelled hydrocyanic acid can be incorporated to asparagine in the seedlings of an array of plants, including sorghum, barley, pea, flax, and soybean [PMID 4798760]. Enzymes that catalyze the two sequential reactions, β-cyanoalanine synthase and β-cyanoalanine hydrolase have been isolated and their enzyme activities have been confirmed in Arabidopsis and other higher plants[PMID 4627358, 11060302, 1055433, 10845460, 10889265]. However the significance of this pathway in asparagine biosynthesis is still not clear. It is argued that it may only serve a role in cyanide detoxification[PMID 4627358, 11060302]. Cyanide is toxic to all living cells. It is a by-product of ethylene biosynthesis in plants (see ethylene biosynthesis I (plants)) and is detoxified to β-cyanoalanine, a non-protein amino acid. β-cyanoalanine is wide-spread in higher plants and is neurotoxic to many animals. It can serve as a plant defense molecule against predators. In many plants, β-cyanoalanine can be further metabolized to asparagine and aspartate[PMID 11060302]. In addition to be a byproduct of ethylene biosynthesis, cyanide is also released from cyanogenic plants, as a defense mechanism (see linamarin degradation).
